Thiamine diphosphate biosynthesis in Candidatus Nitrosopumilus salarius BD31

Class: Cofactor biosynthesis. Proteins placed by automatic annotation (unreviewed entries).

Sub-pathway: thiamine diphosphate from thiamine phosphate
Step 1 of 1: thiamine-phosphate kinase (EC 2.7.4.16). Genes: thiL (BD31_I1260, I3D462)
  thiamine phosphate + ATP = thiamine diphosphate + ADP [RHEA:15913]

Not placed at a step:
Member: sulfide-dependent adenosine diphosphate thiazole synthase (EC 2.4.2.59). Genes: thi4 (BD31_I0851, I3D1Z0)
  hydrogen sulfide + glycine + NAD(+) = ADP-5-ethyl-4-methylthiazole-2-carboxylate + nicotinamide + 3 H2O + H(+) [RHEA:55704]
